Tryptophan metabolism in Bacteroides barnesiae DSM 18169 JCM 13652
Subsystem of AGORA2 Bacteroides barnesiae DSM 18169 JCM 13652, a genome-scale metabolic model of Bacteroides barnesiae DSM 18169 JCM 13652, version 2.01. It holds 8 reactions and 7 genes.

1. anthranilate synthase (ANS), EC 4.1.3.27
   chorismate + L-glutamine -> anthranilate + L-glutamate + H+ + Pyruvate  (cytosol)
   Genes: C510_RS0102570 and C510_RS0102565

2. anthranilate phosphoribosyltransferase (ANPRT), EC 2.4.2.18
   anthranilate + 5-Phospho-alpha-D-ribose 1-diphosphate -> Diphosphate + N-(5-Phospho-D-ribosyl)anthranilate  (cytosol)
   Genes: trpD [C510_RS0102560]

3. phosphoribosylanthranilate isomerase (PRAI), EC 5.3.1.24
   N-(5-Phospho-D-ribosyl)anthranilate <-> 1-(2-Carboxyphenylamino)-1-deoxy-D-ribulose 5-phosphate  (cytosol)
   Genes: C510_RS0102550

4. indole-3-glycerol-phosphate synthase (IGPS), EC 4.1.1.48
   1-(2-Carboxyphenylamino)-1-deoxy-D-ribulose 5-phosphate + H+ -> C-(3-Indolyl)-glycerol 3-phosphate + CO2 + H2O  (cytosol)
   Genes: trpC [C510_RS0102555]

5. tryptophan synthase (indoleglycerol phosphate) (TRPS1), EC 4.2.1.20
   C-(3-Indolyl)-glycerol 3-phosphate + L-serine -> Glyceraldehyde 3-phosphate + H2O + L-tryptophan  (cytosol)
   Genes: trpA [C510_RS0102545] and trpB [C510_RS0102575]

6. (1S,2R)-1-C-(indol-3-yl)glycerol 3-phosphate (TRPS3r), EC 4.2.1.20
   C-(3-Indolyl)-glycerol 3-phosphate <-> Glyceraldehyde 3-phosphate + Indole  (cytosol)
   Genes: trpB [C510_RS0102575] and trpA [C510_RS0102545]

7. tryptophan synthase (indole) (TRPS2), EC 4.2.1.122, 4.2.1.20
   Indole + L-serine -> H2O + L-tryptophan  (cytosol)
   Genes: trpA [C510_RS0102545] and trpB [C510_RS0102575]

8. anthranilate synthase 2 (ANS2), EC 4.1.3.27
   chorismate + Ammonium -> anthranilate + H2O + H+ + Pyruvate  (cytosol)
   Genes: C510_RS0102565 and C510_RS0102570